DUMP biosynthesis in Jejuia pallidilutea

Class: Pyrimidine metabolism. Proteins placed by automatic annotation (unreviewed entries).

Sub-pathway: dUMP from dCTP (dUTP route)
Step 2 of 2: dUTP diphosphatase (EC 3.6.1.23). Genes: dut (JCM19538_2141, A0A090WPE7)
  dUTP + H2O = dUMP + diphosphate + H(+) [RHEA:10248]
